phaeogem Hapterophycus canaliculatus MALE: phosphatidylethanolamine biosynthesis II
Organism: Hapterophycus canaliculatus
3 reactions and 26 genes.

reaction | equation | compartment | EC | gene rule | PMID
ATP:ethanolamine O-phosphotransferase | ethanolamine + ATP → H+ + O-phosphoethanolamine + ADP | cytosol | - | (H_canaliculatus_M_contigs819_1_1) or (H_canaliculatus_M_contigs31069_1_3) or (H_canaliculatus_M_contigs53542_1_1) or (H_canaliculatus_M_contigs30187_2_1 and H_canaliculatus_M_contigs53542_1_1) or (H_canaliculatus_M_contigs52094_1_1) or (H_canaliculatus_M_contigs48238_1_1) or (H_canaliculatus_M_contigs60289_1_1) or (H_canaliculatus_M_contigs9291_1_1 and H_canaliculatus_M_contigs44738_1_1 and H_canaliculatus_M_contigs18894_1_1 and H_canaliculatus_M_contigs70845_2_1 and H_canaliculatus_M_contigs3037_2_1 and H_canaliculatus_M_contigs14586_1_4) or (H_canaliculatus_M_contigs21900_1_1) or (H_canaliculatus_M_contigs37962_1_1) or (H_canaliculatus_M_contigs70327_1_1 and H_canaliculatus_M_contigs37962_1_1) | -
CTP:ethanolamine-phosphate cytidylyltransferase | H+ + O-phosphoethanolamine + CTP → CDP-ethanolamine + diphosphate | cytosol | - | (H_canaliculatus_M_contigs6032_1_1 and H_canaliculatus_M_contigs21569_1_1) or (H_canaliculatus_M_contigs21569_1_1) or (H_canaliculatus_M_contigs6032_1_1) | -
CDP-ethanolamine:1,2-diacyl-sn-glycerol ethanolaminephosphotransferase | a 1,2-diacyl-sn-glycerol + CDP-ethanolamine → CMP + H+ + a phosphatidylethanolamine | cytosol | - | (H_canaliculatus_M_contigs19461_1_1) or (H_canaliculatus_M_contigs21936_1_1 and H_canaliculatus_M_contigs43598_1_1 and H_canaliculatus_M_contigs42208_1_1) or (H_canaliculatus_M_contigs37656_1_1) or (H_canaliculatus_M_contigs19461_1_1 and H_canaliculatus_M_contigs1761_1_1) or (H_canaliculatus_M_contigs21841_1_1 and H_canaliculatus_M_contigs43598_1_1 and H_canaliculatus_M_contigs42208_1_1 and H_canaliculatus_M_contigs21936_1_1) or (H_canaliculatus_M_contigs19743_1_1) or (H_canaliculatus_M_contigs21841_1_1 and H_canaliculatus_M_contigs43598_1_1 and H_canaliculatus_M_contigs19461_1_1 and H_canaliculatus_M_contigs1761_1_1 and H_canaliculatus_M_contigs21936_1_1 and H_canaliculatus_M_contigs42208_1_1) or (H_canaliculatus_M_contigs21841_1_1) | -

Genes: H_canaliculatus_M_contigs6032_1_1, H_canaliculatus_M_contigs21569_1_1, H_canaliculatus_M_contigs819_1_1, H_canaliculatus_M_contigs31069_1_3, H_canaliculatus_M_contigs53542_1_1, H_canaliculatus_M_contigs30187_2_1, H_canaliculatus_M_contigs52094_1_1, H_canaliculatus_M_contigs48238_1_1, H_canaliculatus_M_contigs60289_1_1, H_canaliculatus_M_contigs9291_1_1, H_canaliculatus_M_contigs44738_1_1, H_canaliculatus_M_contigs18894_1_1, H_canaliculatus_M_contigs70845_2_1, H_canaliculatus_M_contigs3037_2_1, H_canaliculatus_M_contigs14586_1_4, H_canaliculatus_M_contigs21900_1_1, H_canaliculatus_M_contigs37962_1_1, H_canaliculatus_M_contigs70327_1_1, H_canaliculatus_M_contigs19461_1_1, H_canaliculatus_M_contigs21936_1_1, H_canaliculatus_M_contigs43598_1_1, H_canaliculatus_M_contigs42208_1_1, H_canaliculatus_M_contigs37656_1_1, H_canaliculatus_M_contigs1761_1_1, H_canaliculatus_M_contigs21841_1_1, H_canaliculatus_M_contigs19743_1_1